PEP-dependent transporter in Pseudomonas nicosulfuronedens
Subsystem of Pseudomonas nicosulfuronedens S14 (Dengtongchu/Genome-metabolic-model), a genome-scale metabolic model of Pseudomonas nicosulfuronedens. It holds 3 reactions and 2 genes.
The model file names no subsystems; reactions are grouped by the subsystem or pathway that their identifiers have in BiGG, VMH, KEGG or MetaCyc, so a group may be only a fragment of its pathway.

- L-fuculose [extracellular space] + Phosphoenolpyruvate [cytosol] -> L-Fuculose 1-phosphate [cytosol] + Pyruvate [cytosol]. FUCpts, no gene assigned.
- Phosphoenolpyruvate [cytosol] + D-Sorbitol [extracellular space] -> Pyruvate [cytosol] + D-Sorbitol 6-phosphate [cytosol]. D-sorbitol transport via PEP:Pyr PTS, encoded by NODE_1_length_875225_cov_42_562440_119 and NODE_3_length_709285_cov_42_703173_166. MetaNetX MNXR104290.
- H2O [cytosol] + Phosphoenolpyruvate [cytosol] + UDP-N-acetyl-3-O-(1-carboxyvinyl)-D-glucosamine [extracellular space] -> 3 H+ [cytosol] + Phosphate [cytosol] + Pyruvate [cytosol] + UDP-N-acetyl-3-O-(1-carboxyvinyl)-D-glucosamine [cytosol]. UACCpts, no gene assigned.

Genes: NODE_1_length_875225_cov_42_562440_119, NODE_3_length_709285_cov_42_703173_166